Organism: Mycolicibacterium brumae. Proteins placed by automatic annotation (unreviewed entries).

Other members. Genes: pafA (CQY22_010100, A0A2G5PA13)

Pathway: protein pupylation (protein modification) in Mycolicibacterium brumae.
